# O-Antigen nucleotide sugar biosynthesis - Robbsia andropogonis
KEGG pathway rand00541
Organism: Robbsia andropogonis (Prokaryotes > Bacteria > Betaproteobacteria > Robbsia)
Genes are placed on KEGG's reference pathway by orthology. The organism may not use every step.
Only part of this genome's gene assignments is listed here.
Class: Metabolism > Glycan biosynthesis and metabolism

ADP-LDmanHep biosynthesis, sedoheptulose-7P => ADP-LDmanHep (module M00064, complete in this genome)
(1) Sedoheptulose 7-phosphate <=> D-glycero-beta-D-manno-Heptose 7-phosphate (R05645, EC 5.3.1.28). Catalysed by D-sedoheptulose 7-phosphate isomerase: ACQUFY_01330.
(2) D-glycero-beta-D-manno-Heptose 7-phosphate => D-glycero-beta-D-manno-Heptose 1,7-bisphosphate. Reaction R05646.
(3) D-glycero-beta-D-manno-Heptose 1,7-bisphosphate => D-glycero-beta-D-manno-Heptose 1-phosphate. D-glycero-beta-D-manno-Heptose 1,7-bisphosphate + H2O <=> D-glycero-beta-D-manno-Heptose 1-phosphate + Orthophosphate (R05647, EC 3.1.3.82). Catalysed by D-glycero-D-manno-heptose 1,7-bisphosphate phosphatase: gmhB (ACQUFY_14795).
(4) D-glycero-beta-D-manno-Heptose 1-phosphate => ADP-D-glycero-beta-D-manno-heptose. ATP + D-glycero-beta-D-manno-Heptose 1-phosphate <=> Diphosphate + ADP-D-glycero-beta-D-manno-heptose (R05644, EC 2.7.7.70). Catalysed by D-glycero-beta-D-manno-heptose 1-phosphate adenylyltransferase: rfaE2 (ACQUFY_16585).
(5) ADP-D-glycero-beta-D-manno-heptose <=> ADP-L-glycero-beta-D-manno-heptose (R05176, EC 5.1.3.20). Catalysed by ADP-L-glycero-D-manno-heptose 6-epimerase: rfaD (ACQUFY_13130).

CMP-KDO biosynthesis, ribulose-5P => CMP-KDO (module M00063, complete in this genome)
(1) D-Ribulose 5-phosphate <=> D-Arabinose 5-phosphate. Reaction R01530.
(2) D-Arabinose 5-phosphate => 3-Deoxy-D-manno-octulosonate 8-phosphate. 3-Deoxy-D-manno-octulosonate 8-phosphate + Orthophosphate <=> Phosphoenolpyruvate + D-Arabinose 5-phosphate + H2O (R03254, EC 2.5.1.55). Catalysed by 2-dehydro-3-deoxyphosphooctonate aldolase (KDO 8-P synthase): kdsA (ACQUFY_08775).
(3) 3-Deoxy-D-manno-octulosonate 8-phosphate => 3-Deoxy-D-manno-octulosonate. Reaction R03350.
(4) 3-Deoxy-D-manno-octulosonate => CMP-3-deoxy-D-manno-octulosonate. CTP + 3-Deoxy-D-manno-octulosonate <=> Diphosphate + CMP-3-deoxy-D-manno-octulosonate (R03351, EC 2.7.7.38). Catalysed by 3-deoxy-manno-octulosonate cytidylyltransferase (CMP-KDO synthetase): kdsB (ACQUFY_13835).

dTDP-L-Rha biosynthesis, Glc-1P => dTDP-L-Rha (module M00793, complete in this genome)
(1) D-Glucose 1-phosphate => dTDP-glucose. Reaction R02328.
(2) dTDP-glucose => dTDP-4-oxo-6-deoxy-D-glucose. dTDP-glucose <=> dTDP-4-oxo-6-deoxy-D-glucose + H2O (R06513, EC 4.2.1.46). Catalysed by dTDP-glucose 4,6-dehydratase: rfbB (ACQUFY_01235).
(3) dTDP-4-oxo-6-deoxy-D-glucose => dTDP-4-dehydro-beta-L-rhamnose. Reaction R06514.
(4) dTDP-4-dehydro-beta-L-rhamnose => dTDP-L-rhamnose. dTDP-L-rhamnose + NADP+ <=> dTDP-4-dehydro-beta-L-rhamnose + NADPH + H+ (R02777, EC 1.1.1.133). Catalysed by dTDP-4-dehydrorhamnose reductase: rfbD (ACQUFY_05165).

GDP-DDmanHep biosynthesis, sedoheptulose-7P => GDP-DDmanHep (module M01028, partly present)
(1) Sedoheptulose 7-phosphate <=> D-glycero-alpha-D-manno-Heptose 7-phosphate (R09769, EC 5.3.1.28). Catalysed by D-sedoheptulose 7-phosphate isomerase: ACQUFY_01330.
(2) D-glycero-alpha-D-manno-Heptose 7-phosphate => D-glycero-alpha-D-manno-Heptose 1,7-bisphosphate. Reaction R09770.
(3) D-glycero-alpha-D-manno-Heptose 1,7-bisphosphate => D-glycero-alpha-D-manno-Heptose 1-phosphate. D-glycero-alpha-D-manno-Heptose 1,7-bisphosphate + H2O <=> D-glycero-alpha-D-manno-Heptose 1-phosphate + Orthophosphate (R09771, EC 3.1.3.83). Catalysed by D-glycero-D-manno-heptose 1,7-bisphosphate phosphatase: gmhB.
(4) D-glycero-alpha-D-manno-Heptose 1-phosphate => GDP-D-glycero-alpha-D-manno-heptose. Reaction R09772.

Further reactions
GDP-mannose => GDP-4-dehydro-6-deoxy-D-mannose. GDP-mannose <=> GDP-4-dehydro-6-deoxy-D-mannose + H2O (R00888, EC 4.2.1.47). Catalysed by GDPmannose 4,6-dehydratase: gmd (ACQUFY_05130).
UDP-N-acetyl-alpha-D-glucosamine <=> UDP-N-acetyl-D-mannosamine (R00420, EC 5.1.3.14). Catalysed by UDP-N-acetylglucosamine 2-epimerase (non-hydrolysing): wecB (ACQUFY_05090).
D-Glucose 1-phosphate <=> UDP-glucose. UTP + D-Glucose 1-phosphate <=> Diphosphate + UDP-glucose (R00289, EC 2.7.7.9). Catalysed by UTP--glucose-1-phosphate uridylyltransferase: galU (ACQUFY_12240).
N-Acetyl-alpha-D-glucosamine 1-phosphate => UDP-N-acetyl-alpha-D-glucosamine. UTP + N-Acetyl-alpha-D-glucosamine 1-phosphate <=> Diphosphate + UDP-N-acetyl-alpha-D-glucosamine (R00416, EC 2.7.7.23). Catalysed by bifunctional UDP-N-acetylglucosamine pyrophosphorylase / glucosamine-1-phosphate N-acetyltransferase: glmU (ACQUFY_01800).

Modules complete in this genome
CMP-KDO biosynthesis, ribulose-5P => CMP-KDO (M00063)
ADP-LDmanHep biosynthesis, sedoheptulose-7P => ADP-LDmanHep (M00064)
dTDP-L-Rha biosynthesis, Glc-1P => dTDP-L-Rha (M00793)
GDP-6-deoxy-Tal biosynthesis, GDP-Man => GDP-6-deoxy-Tal (M01019)
